# Predicted complex FAM110D-GKN2-HOXB8
Organism: Homo sapiens
Complex Portal accession: CPX-19577

Components:
- HOXB8 (Homeobox protein Hox-B8, UniProt P17481)
- GKN2 (Gastrokine-2, UniProt Q86XP6)
- FAM110D (Protein FAM110D, UniProt Q8TAY7)

hu.MAP: huMAP3_11511.1
Evidence: machine learning method evidence used in automatic assertion (ECO:0008004)